A KEGG organism pathway
Organism: Megalopta genalis (Eukaryotes > Animals > Insects > Hymenoptera)
Genes are placed on KEGG's reference pathway by orthology. The organism may not use every step.

## Reactions
[Protein]-L-serine + UDP-N-acetyl-D-galactosamine => Tn antigen. UDP-N-acetyl-D-galactosamine + [Protein]-L-serine <=> UDP + Tn antigen (R05907, EC 2.4.1.41). Catalysed by polypeptide N-acetylgalactosaminyltransferase: 117218118, Pgant5 (117218697), Pgant9 (117218857), Pgant35A (117219003), Pgant2 (117220602), Pgant7 (117223490), 117226653, 117228328.
Tn antigen => Thomsen-Friedenreich antigen. UDP-D-galactose + Tn antigen <=> UDP + Thomsen-Friedenreich antigen (R05908, EC 2.4.1.122). Catalysed by glycoprotein-N-acetylgalactosamine 3-beta-galactosyltransferase: C1GalTA (117222716), 117226925.

This pathway is Mucin type O-glycan biosynthesis - Megalopta genalis.
KEGG pathway mgen00512
Class: Metabolism > Glycan biosynthesis and metabolism

O-glycans are a class of glycans that modify serine or threonine residues of proteins. Biosynthesis of O-glycans starts from the transfer of N-acetylgalactosamine (GalNAc) to serine or threonine. The first GalNAc may be extended with sugars including galactose, N-acetylglucosamine, fucose, or sialic acid, but not mannose, glucose, or xylose. Depending on the sugars added, there are four common O-glycan core structures, cores 1 through 4, and an additional four, cores 5 though 8. Mucins are highly O-glycosylated glycoproteins ubiquitous in mucous secretions on cell surfaces and in body fluids. Mucin O-glycans can be branched, and many sugars or groups of sugars are antigenic. Important modifications of mucin O-glycans include O-acetylation of sialic acid and O-sulfation of galactose and N-acetylglucosamine.
